Vancomycin resistance - Limibacterium fermenti
KEGG pathway lfg01502
Organism: Limibacterium fermenti (Prokaryotes > Bacteria > Bacteroidota > Limibacterium)
Genes are placed on KEGG's reference pathway by orthology. The organism may not use every step.
Only part of this genome's gene assignments is listed here.
Class: Human Diseases > Drug resistance: antimicrobial

## Genes
- mraY (ABNK31_12310): phospho-N-acetylmuramoyl-pentapeptide-transferase [K01000; EC 2.7.8.13]
- ABNK31_11730: bifunctional UDP-N-acetylmuramoyl-tripeptide:D-alanyl-D-alanine ligase/alanine racemase [K01798; EC 5.1.1.1, 6.3.2.10]
- murF (ABNK31_04080): UDP-N-acetylmuramoyl-tripeptide--D-alanyl-D-alanine ligase [K01929; EC 6.3.2.10]
- murG (ABNK31_12290): UDP-N-acetylglucosamine--N-acetylmuramyl-(pentapeptide) pyrophosphoryl-undecaprenol N-acetylglucosamine transferase [K02563; EC 2.4.1.227]
